Adenosylcobalamin biosynthesis in Acinetobacter courvalinii

Class: Cofactor biosynthesis. Proteins placed by automatic annotation (unreviewed entries).

Sub-pathway: adenosylcobalamin from cob(II)yrinate a,c-diamide
Step 2 of 7: corrinoid adenosyltransferase (EC 2.5.1.17). Genes: F888_03556 (N9PQJ0)
  2 cob(II)alamin + reduced [electron-transfer flavoprotein] + 2 ATP = 2 adenosylcob(III)alamin + 2 triphosphate + oxidized [electron-transfer flavoprotein] + 3 H(+) [RHEA:28671]
  2 cob(II)yrinate a,c diamide + reduced [electron-transfer flavoprotein] + 2 ATP = 2 adenosylcob(III)yrinate a,c-diamide + 2 triphosphate + oxidized [electron-transfer flavoprotein] + 3 H(+) [RHEA:11528]
Step 5 of 7: adenosylcobinamide-phosphate guanylyltransferase (EC 2.7.7.62); adenosylcobinamide kinase (EC 2.7.1.156). Genes: F888_02161 (N9R6Q7)
  adenosylcob(III)inamide phosphate + GTP + H(+) = adenosylcob(III)inamide-GDP + diphosphate [RHEA:22712]
  adenosylcob(III)inamide + GTP = adenosylcob(III)inamide phosphate + GDP + H(+) [RHEA:15765]
  adenosylcob(III)inamide + ATP = adenosylcob(III)inamide phosphate + ADP + H(+) [RHEA:15769]
Step 7 of 7: adenosylcobinamide-GDP ribazoletransferase (EC 2.7.8.26). Genes: cobS (F888_02165, N9RH92)
  alpha-ribazole 5'-phosphate + adenosylcob(III)inamide-GDP = adenosylcob(III)alamin 5'-phosphate + GMP + H(+) [RHEA:23560]
  alpha-ribazole + adenosylcob(III)inamide-GDP = adenosylcob(III)alamin + GMP + H(+) [RHEA:16049]

Sub-pathway: precorrin-2 from uroporphyrinogen III
Step 1 of 1: uroporphyrinogen-III C-methyltransferase (EC 2.1.1.107); precorrin-2 dehydrogenase (EC 1.3.1.76); sirohydrochlorin ferrochelatase (EC 4.99.1.4). Genes: cysG (F888_03374, N9RAB5)
  uroporphyrinogen III + 2 S-adenosyl-L-methionine = precorrin-2 + 2 S-adenosyl-L-homocysteine + H(+) [RHEA:32459]
  precorrin-2 + NAD(+) = sirohydrochlorin + NADH + 2 H(+) [RHEA:15613]
  siroheme + 2 H(+) = sirohydrochlorin + Fe(2+) [RHEA:24360]
